Organism: Polystyrenella longa. Proteins placed by automatic annotation (unreviewed entries).

Member: triose-phosphate isomerase (EC 5.3.1.1). Genes: tpiA (Pla110_15560, A0A518CKU1)
  D-glyceraldehyde 3-phosphate = dihydroxyacetone phosphate [RHEA:18585]
Member: phosphoenolpyruvate carboxykinase (ATP) (EC 4.1.1.49). Genes: pckA (Pla110_03260, A0A518CHB8)
  oxaloacetate + ATP = phosphoenolpyruvate + ADP + CO2 [RHEA:18617]

Pathway: gluconeogenesis (carbohydrate biosynthesis) in Polystyrenella longa.
